A KEGG organism pathway
Organism: Marinicella algicola (Prokaryotes > Bacteria > other Gammaproteobacteria > Marinicella)
Genes are placed on KEGG's reference pathway by orthology. The organism may not use every step.
Only part of this genome's gene assignments is listed here.

[Reactions]
- Glycine => Ammonia. Glycine + Tetrahydrofolate + NAD+ <=> 5,10-Methylenetetrahydrofolate + Ammonia + CO2 + NADH + H+ (R01221, EC 1.4.1.27). Catalysed by glycine cleavage system T protein (aminomethyltransferase): gcvT (PN837_016665).
- Acetate => Acetyl-CoA. ATP + Acetate + CoA <=> AMP + Diphosphate + Acetyl-CoA (R00235, EC 6.2.1.1). Catalysed by acetyl-CoA synthetase: acs (PN837_009925).

The pathway described above: Glyoxylate and dicarboxylate metabolism - Marinicella algicola
KEGG pathway mzw00630
Class: Metabolism > Carbohydrate metabolism
